Na+-translocating Fd:NADH oxidoreductase in Psychroserpens ponticola MSW6

Genome GCF_023556315.2 (Bacteroidota); 1 of 6 orthologous groups present.

- RnfB, Na+-translocating ferredoxin:NAD+ oxidoreductase RNF, RnfB subunit (COG2878; EC 7.2.1.2): MUN68_RS10130 (WP_249996669.1, 444 aa)
  2 reduced [2Fe-2S]-[ferredoxin] + Na(+)(in) + NAD(+) + H(+) = 2 oxidized [2Fe-2S]-[ferredoxin] + Na(+)(out) + NADH
Not found in this genome: RnfA (COG4657), RnfC (COG4656), RnfD (COG4658), RnfE (COG4660), RnfG (COG4659)
